N-acetylmuramate degradation in Paenibacillus agilis

Class: Amino-sugar metabolism. Proteins placed by automatic annotation (unreviewed entries).

Member: N-acetylmuramic acid 6-phosphate etherase (EC 4.2.1.126). Genes: murQ (FPZ44_05380, A0A559IY37)
  N-acetyl-D-muramate 6-phosphate + H2O = N-acetyl-D-glucosamine 6-phosphate + (R)-lactate [RHEA:26410]
